Lelliottia_amnigena_S30_bc30_testmultiplegenomes (TheMEMOLab/SalmonMicrobialGenomeAtlas_SMGA): Porphyrin and chlorophyll metabolism
Organism: Lelliottia amnigena
22 reactions and 14 genes.
The model file names no subsystems; reactions are grouped by the subsystem or pathway that their identifiers have in BiGG, VMH, KEGG or MetaCyc, so a group may be only a fragment of its pathway.

reaction | equation | compartment | EC | gene rule | PMID
R_rxn00029: 5 aminolevulinate hydro lyase adding 5 aminolevulinate and cyclizing porphobilinogen forming | 2 5-Amino-4-oxopentanoate -> 2 H2O + H+ + Porphobilinogen | cytosol | 4.2.1.24 | Lelliottia_amnigena_S30_bc30__testmultiplegenomes.RAST.CDS.1258 | -
R_rxn00060: porphobilinogen 4 2 carboxyethyl 3 carboxymethylpyrrol 2 ylmethyltransferase hydrolysing | H2O + 4 Porphobilinogen -> 4 Ammonium + Hydroxymethylbilane | cytosol | 2.5.1.61, 4.3.1.8 | Lelliottia_amnigena_S30_bc30__testmultiplegenomes.RAST.CDS.2325 | -
R_rxn02264: Hydroxymethylbilane hydro lyasecyclizing | Hydroxymethylbilane <-> H2O + Uroporphyrinogen III | cytosol | 4.2.1.75 | Lelliottia_amnigena_S30_bc30__testmultiplegenomes.RAST.CDS.2324 | -
R_rxn02288: Uroporphyrinogen III carboxy lyase | 4 H+ + Uroporphyrinogen III -> 4 CO2 + Coproporphyrinogen III | cytosol | 4.1.1.37 | Lelliottia_amnigena_S30_bc30__testmultiplegenomes.RAST.CDS.1888 | -
R_rxn02303: Coproporphyrinogen oxygen oxidoreductasedecarboxylating | 2 H+ + O2 + Coproporphyrinogen III -> 2 H2O + 2 CO2 + Protoporphyrinogen IX | cytosol | 1.3.3.3 | Lelliottia_amnigena_S30_bc30__testmultiplegenomes.RAST.CDS.3506 | -
R_rxn04704: coproporphyrinogen III S adenosyl L methionine oxidoreductasedecarboxylating | 2 S-Adenosyl-L-methionine + Coproporphyrinogen III -> 2 CO2 + 2 L-Methionine + Protoporphyrinogen IX + 2 5'-Deoxyadenosine | cytosol | 1.3.98.3, 1.3.99.22 | Lelliottia_amnigena_S30_bc30__testmultiplegenomes.RAST.CDS.2188 | -
R_rxn01084: ATP cobIalamin Co beta adenosyltransferase | ATP + Cob(I)alamin -> Inorganic triphosphate + Adenosylcobalamin | cytosol | 2.5.1.17 | Lelliottia_amnigena_S30_bc30__testmultiplegenomes.RAST.CDS.4344 | -
R_rxn01629: S 4 Amino 5 oxopentanoate 4 5 aminomutase | 5-Amino-4-oxopentanoate <-> L-Glutamate 1-semialdehyde | cytosol | 5.4.3.8 | Lelliottia_amnigena_S30_bc30__testmultiplegenomes.RAST.CDS.1361 | -
R_rxn02056: S Adenosyl L methionine uroporphyrin III C methyltransferase | 2 H+ + Siroheme <-> Fe2+ + Sirohydrochlorin | cytosol | 4.99.1.4 | Lelliottia_amnigena_S30_bc30__testmultiplegenomes.RAST.CDS.2543 | -
R_rxn00056: FeII oxygen oxidoreductase | 4 H+ + O2 + 4 Fe2+ -> 2 H2O + 4 Iron (Fe3+) | cytosol | 1.16.3.1 | Lelliottia_amnigena_S30_bc30__testmultiplegenomes.RAST.CDS.2588 | -
R_rxn00224: protoheme ferro lyase protoporphyrin forming | Fe2+ + Protoporphyrin <-> 2 H+ + Protoheme | cytosol | 4.99.1.1 | Lelliottia_amnigena_S30_bc30__testmultiplegenomes.RAST.CDS.552 or Lelliottia_amnigena_S30_bc30__testmultiplegenomes.RAST.CDS.1127 | -
R_rxn05120: protoheme IX farnesyltransferase | H2O + Protoheme + Farnesyl diphosphate -> H+ + Diphosphate + Heme O | cytosol | 2.5.1.- | Lelliottia_amnigena_S30_bc30__testmultiplegenomes.RAST.CDS.1198 | -
R_rxn02774: S Adenosyl L methionine uroporphyrin III C methyltransferase | NAD+ + Dihydrosirohydrochlorin <-> 2 H+ + NADH + Sirohydrochlorin | cytosol | 1.3.1.76 | Lelliottia_amnigena_S30_bc30__testmultiplegenomes.RAST.CDS.2543 | -
R_rxn02897: Nicotinate nucleotide dimethylbenzimidazole phospho D ribosyltransferase | Nicotinate D-ribonucleotide + 5,6-Dimethylbenzimidazole -> H+ + Nicotinate + N1-(5-Phospho-alpha-D-ribosyl)-5,6-dimethylbenzimidazole | cytosol | 2.4.2.21 | unknown gene | -
R_rxn03150: R04594 | H2O + N1-(5-Phospho-alpha-D-ribosyl)-5,6-dimethylbenzimidazole -> Phosphate + N1-(alpha-D-ribosyl)-5,6-dimethylbenzimidazole | cytosol | 3.1.3.73 | unknown gene | -
R_rxn03538: R05223 | N1-(alpha-D-ribosyl)-5,6-dimethylbenzimidazole + Adenosine-GDP-cobinamide -> H+ + GMP + Adenosylcobalamin | cytosol | 2.7.8.26 | unknown gene | -
R_rxn03384: Uroporphyrinogen I carboxy lyase | 4 H+ + Uroporphyrinogen I(8-) -> 4 CO2 + Coproporphyrinogen I | cytosol | 4.1.1.37 | Lelliottia_amnigena_S30_bc30__testmultiplegenomes.RAST.CDS.1888 | -
R_rxn03535: ATP cobIyrinic acid a c diamide Cobeta adenosyltransferase | ATP + H+ + Cob(I)yrinate a,c diamide -> Inorganic triphosphate + Adenosyl cobyrinate diamide | cytosol | 2.5.1.17 | Lelliottia_amnigena_S30_bc30__testmultiplegenomes.RAST.CDS.4344 | -
R_rxn05029: ATP cobinamide Cobeta adenosyltransferase | ATP + H+ + Cobinamide -> Inorganic triphosphate + Adenosyl cobinamide | cytosol | 2.5.1.17 | Lelliottia_amnigena_S30_bc30__testmultiplegenomes.RAST.CDS.4344 | -
R_rxn03536: R05221 | ATP + Adenosyl cobinamide -> H+ + ADP + Adenosyl cobinamide phosphate | cytosol | 2.7.1.156 | Lelliottia_amnigena_S30_bc30__testmultiplegenomes.RAST.CDS.470 | -
R_rxn03537: R05222 | GTP + Adenosyl cobinamide phosphate -> H+ + Diphosphate + Adenosine-GDP-cobinamide | cytosol | 2.7.7.62 | unknown gene | -
R_rxn04413: R06558 | GTP + Adenosyl cobinamide -> H+ + GDP + Adenosyl cobinamide phosphate | cytosol | 2.7.1.156 | Lelliottia_amnigena_S30_bc30__testmultiplegenomes.RAST.CDS.470 | -

Genes: Lelliottia_amnigena_S30_bc30__testmultiplegenomes.RAST.CDS.1258, Lelliottia_amnigena_S30_bc30__testmultiplegenomes.RAST.CDS.2588, Lelliottia_amnigena_S30_bc30__testmultiplegenomes.RAST.CDS.2325, Lelliottia_amnigena_S30_bc30__testmultiplegenomes.RAST.CDS.552, Lelliottia_amnigena_S30_bc30__testmultiplegenomes.RAST.CDS.1127, Lelliottia_amnigena_S30_bc30__testmultiplegenomes.RAST.CDS.4344, Lelliottia_amnigena_S30_bc30__testmultiplegenomes.RAST.CDS.1361, Lelliottia_amnigena_S30_bc30__testmultiplegenomes.RAST.CDS.2543, Lelliottia_amnigena_S30_bc30__testmultiplegenomes.RAST.CDS.2324, Lelliottia_amnigena_S30_bc30__testmultiplegenomes.RAST.CDS.1888, Lelliottia_amnigena_S30_bc30__testmultiplegenomes.RAST.CDS.3506, Lelliottia_amnigena_S30_bc30__testmultiplegenomes.RAST.CDS.470, Lelliottia_amnigena_S30_bc30__testmultiplegenomes.RAST.CDS.2188, Lelliottia_amnigena_S30_bc30__testmultiplegenomes.RAST.CDS.1198